Dorso-ventral axis formation - Lethenteron reissneri (Far Eastern brook lamprey)
KEGG pathway lrj04320
Organism: Lethenteron reissneri (Far Eastern brook lamprey) (Eukaryotes > Animals > other Vertebrates > Jawless fishes)
Projected from a reference pathway through KEGG orthologs, so not all of it need apply to this organism.
Class: Organismal Systems > Development and regeneration

## Interactions and regulation (reference wiring, genes placed by orthology)
SOS1 binds 133340992 [GRB2]/133348060 [GRB2].
133361707 [KRAS] group (133361707 [KRAS], 133361975 [KRAS], 133362052 [KRAS], 133362555 [KRAS], 133362592 [KRAS], 133362703 [KRAS], 133362828 [KRAS]) binds 133340992 [GRB2]/133348060 [GRB2].
133361707 [KRAS] group activates 133351739 [BRAF] group (133351739 [BRAF], 133355433 [BRAF], 133356416 [BRAF], 133356712 [BRAF], 133356826 [BRAF]).
133351739 [BRAF] group phosphorylates 133355212 [MAP2K1].
133355212 [MAP2K1] phosphorylates MAPK1.
MAPK1 phosphorylates 133347874 [ETS1].
MAPK1 inhibits 133351347 [ETV6_7].

## Genes
PIWIL1 (133349162): aubergine [K02156]
PIWIL2 (133350636): aubergine [K02156]
133360143: neurogenic locus notch homolog protein 1-like [K02599]
CPEB3 (133345608): cytoplasmic polyadenylation element-binding protein 3 isoform X1 [K02602]
133346796: cytoplasmic polyadenylation element-binding protein 1-B-like [K02602]
133354980: cytoplasmic polyadenylation element-binding protein 1-like [K02602]
133347874: C-ets-1 [K02678]
SOS1 (133347355): LOW QUALITY PROTEIN: son of sevenless homolog 1 [K03099]
133351347: ETS translocation variant 6/7 [K03211]
133340992: growth factor receptor-bound protein 2 [K04364]
133348060: growth factor receptor-bound protein 2 [K04364]
133351739: serine/threonine-protein kinase B-raf-like isoform X1 [K04365; EC 2.7.11.1]
133355433: serine/threonine-protein kinase A-Raf-like [K04365; EC 2.7.11.1]
133356416: LOW QUALITY PROTEIN: serine/threonine-protein kinase B-raf-like [K04365; EC 2.7.11.1]
133356712: serine/threonine-protein kinase B-raf-like [K04365; EC 2.7.11.1]
133356826: serine/threonine-protein kinase B-raf-like isoform X1 [K04365; EC 2.7.11.1]
133355212: dual specificity mitogen-activated protein kinase kinase 1-like [K04368; EC 2.7.12.2]
MAPK1 (133348473): mitogen-activated protein kinase 1 [K04371; EC 2.7.11.24]
133361707: GTPase KRas-like [K07827]
133361975: GTPase KRas-like isoform X1 [K07827]
133362052: GTPase KRas-like [K07827]
133362555: GTPase HRas-like [K07827]
133362592: GTPase HRas-like [K07827]
133362703: GTPase KRas-like isoform X1 [K07827]
133362828: GTPase KRas-like [K07827]
